One subsystem of Gut microbiome atlas model msp_0624, a genome-scale metabolic model of unclassified Ruminococcaceae (metagenomic species pangenome msp_0624): 16 reactions.
The model file names no subsystems; reactions are grouped by the subsystem or pathway that their identifiers have in BiGG, VMH, KEGG or MetaCyc, so a group may be only a fragment of its pathway.

1. ATP:glycerone phosphotransferase, EC 2.7.1.29
   ATP + Glycerone -> ADP + Glycerone-phosphate  (cytosol)

2. Glycerol:NAD+ oxidoreductase, EC 1.1.1.1, 1.1.1.2, 1.1.1.21, 1.1.1.72
   NADH + H+ + D-Glyceraldehyde -> NAD + Glycerol  (cytosol)

3. ATP:glycerol 3-phosphotransferase, EC 2.7.1.30
   ATP + Glycerol -> ADP + Glycerol-3-phosphate  (cytosol)

4. acyl-CoA:sn-glycerol-3-phosphate 1-O-acyltransferase, EC 2.3.1.15
   Glycerol-3-phosphate + Acyl-CoA -> CoA + 1-Acyl-sn-glycerol 3-phosphate  (cytosol)

5. 1-acylglycerol-3-phosphate O-acyltransferase, EC 2.3.1.51
   1-Acyl-sn-glycerol 3-phosphate + Acyl-CoA -> CoA + 1,2-diacyl-sn-glycerol 3-phosphate  (cytosol)

6. Glycerol:NADP+ oxidoreductase, EC 1.1.1.1, 1.1.1.2, 1.1.1.21, 1.1.1.72
   NADPH + H+ + D-Glyceraldehyde -> NADP + Glycerol  (cytosol)

7. D-Glyceraldehyde:NAD+ oxidoreductase, EC 1.2.1.3
   H2O + NAD + D-Glyceraldehyde -> NADH + 2 H+ + Glycerate  (cytosol)

8. propane-1,3-diol:NAD+ 1-oxidoreductase, EC 1.1.1.202
   NADH + H+ + 3-Hydroxypropanal -> NAD + 1,3-Propanediol  (cytosol)

9. Digalactosyl-diacylglycerol galactohydrolase, EC 3.2.1.22
   H2O + DGDG -> Galactose + MGDG  (cytosol)

10. Glycerol-ester acylhydrolase, EC 3.1.1.23, 3.1.1.79
   H2O + Glyceride -> Carboxylic acid + H+ + Glycerol  (cytosol)

11. ATP:1,2-diacylglycerol 3-phosphotransferase, EC 2.7.1.107
   ATP + 1,2-Diacyl-sn-glycerol -> ADP + 1,2-diacyl-sn-glycerol 3-phosphate  (cytosol)

12. 1,2-Diacyl-sn-glycerol acylhydrolase, EC 3.1.1.3, 3.1.1.79
   H2O + 1,2-Diacyl-sn-glycerol -> Carboxylic acid + H+ + Glyceride  (cytosol)

13. UDPglucose:1,2-diacylglycerol 3-D-glucosyltransferase, EC 2.4.1.157
   UDP-glucose + 1,2-Diacyl-sn-glycerol <-> UDP + Glcbeta1->3acyl2Gro  (cytosol)

14. Diglucosyl diacylglycerol synthase, EC 2.4.1.-
   UDP-glucose + Glcbeta1->3acyl2Gro <-> UDP + Diglucosyl-diacylglycerol  (cytosol)

15. Phosphatidylglycerol:membrane-derived-oligosaccharide-D-glucose, EC 2.7.8.20
   Phosphatidylglycerol + Diglucosyl-diacylglycerol <-> 1,2-Diacyl-sn-glycerol + Glycerophosphoglycoglycerolipid  (cytosol)

16. UDP-sulfoquinovose:diacylglycerol alpha-D-sulfoquinovosyltransferase, EC 2.4.1.-
   UDP-6-sulfoquinovose + 1,2-Diacyl-sn-glycerol <-> UDP + SQDG  (cytosol)

Subsystem: Glycerolipid metabolism